Polyisoprenoid biosynthesis

Organism: Echinochloa crus-galli
Source: Plant Reactome R-ECG-1119367; GO: isoprenoid biosynthetic process (GO:0008299)

Inferred computationally, by protein orthology, from the curated rice pathway; names of forms and residue numbers follow that pathway's proteins.

Parent pathway: Secondary metabolism

Steps (the source gives no order):

Step 1: isopentenyl-diphosphate delta-isomerase
Equation: IPPP => DMAPP
Takes place in: plastid stroma
Enzyme or catalyst: isopentenyl-diphosphate delta-isomerase, isopentenyl-diphosphate delta-isomerase activity (EC 5.3.3.2)
Where:
  IPPP = isopentenyl diphosphate(3-)
  DMAPP = prenyl diphosphate
  isopentenyl-diphosphate delta-isomerase = any of Homologues of hydrolase (LOC_OS07G36190.1), Homologues of hydrolase (LOC_OS05G34180.1)
  Homologues of hydrolase (LOC_OS07G36190.1) = any of scaffold58.67, scaffold43.582, scaffold434.31
  Homologues of hydrolase (LOC_OS05G34180.1) = any of scaffold234.135, scaffold39.716, scaffold209.72
Follows, from another pathway: 1-hydroxy-2-methyl-2-(E)-butenyl 4-diphosphate+NAD(P)H+H+->delta3-isopentenyl-PP+NAD(P)++H2O (in Methylerythritol phosphate pathway)

Step 2: a trans-polyisoprenyln-PP+delta3-isopentenyl-PP->a trans-polyisoprenyln-PP+diphosphate
Equation: a trans-polyisoprenyln-PP + IPPP => a trans-polyisoprenyln-PP + PPi
Takes place in: plastid stroma
Enzyme or catalyst: polyprenyl synthetase, transferase activity, transferring alkyl or aryl (other than methyl) groups (EC 2.5, 2.5.1)
Where:
  polyprenyl synthetase = any of Homologues of polyprenyl synthetase (LOC_OS05G50550.1), Homologues of polyprenyl synthetase (LOC_OS12G17320.1)
  Homologues of polyprenyl synthetase (LOC_OS05G50550.1) = any of scaffold13.752, scaffold40.15, scaffold1.126
  Homologues of polyprenyl synthetase (LOC_OS12G17320.1) = any of scaffold100.28, scaffold147.43

Step 3: di-trans,poly-cis-decaprenylcistransferase
Equation: a cis,trans-polyisoprenyln-PP + IPPP => a cis,trans-polyisoprenyln-PP + PPi
Takes place in: plastid stroma
Enzyme or catalyst: Homologues of dehydrodolichyl diphosphate synthase (LOC_OS07G41680.1), transferase activity, transferring alkyl or aryl (other than methyl) groups (EC 2.5, 2.5.1)
Where:
  Homologues of dehydrodolichyl diphosphate synthase (LOC_OS07G41680.1) = any of scaffold34.375, scaffold8.291, scaffold19.543, scaffold13.620

Members (15): scaffold1.126, scaffold100.28, scaffold13.620, scaffold13.752, scaffold147.43, scaffold19.543, scaffold209.72, scaffold234.135, scaffold34.375, scaffold39.716, scaffold40.15, scaffold43.582, scaffold434.31, scaffold58.67, scaffold8.291